Menaquinone biosynthesis in Hankyongella ginsenosidimutans W1-2-3

Genome GCF_005144965.1 (Alphaproteobacteria); 4 of 12 orthologous groups present.

- MenH, 2-succinyl-6-hydroxy-2,4-cyclohexadiene-1-carboxylate synthase (COG0596; EC 4.2.99.20): E6W36_RS14940 (WP_222873100.1, 308 aa), E6W36_RS16655 (WP_222873334.1, 251 aa)
  5-enolpyruvoyl-6-hydroxy-2-succinyl-cyclohex-3-ene-1-carboxylate = (1R,6R)-6-hydroxy-2-succinyl-cyclohexa-2,4-diene-1-carboxylate + pyruvate
- MenE/FadK, O-succinylbenzoic acid-CoA ligase (COG0318; EC 6.2.1.26): E6W36_RS02290 (WP_246048006.1, 399 aa), E6W36_RS17425 (WP_246048004.1, 141 aa), E6W36_RS20360 (WP_281277453.1, 230 aa), E6W36_RS20365 (WP_281277454.1, 312 aa), E6W36_RS20660 (WP_281277284.1, 242 aa), E6W36_RS20665 (WP_281277285.1, 316 aa)
  2-succinylbenzoate + ATP + CoA = 2-succinylbenzoyl-CoA + AMP + diphosphate
- FadM, 1,4-dihydroxy-2-naphthoyl-CoA hydrolase (COG0824; EC 3.1.2.28): E6W36_RS20745 (WP_281277303.1, 85 aa)
  1,4-dihydroxy-2-naphthoyl-CoA + H2O = 1,4-dihydroxy-2-naphthoate + CoA + H(+)
- MtnN, Futalosine hydrolase (COG0775; EC 3.2.2.26): E6W36_RS07450 (WP_222874222.1, 217 aa)
  futalosine + H2O = dehypoxanthine futalosine + hypoxanthine
Not found in this genome: MenF (COG1169), MenD (COG1165), MenC (COG1441), MenB (COG0447), MenA (COG1575), MqnA (COG1427), Add (COG1816), MqnD (COG2107)
